A KEGG organism pathway
Organism: Chlorocebus sabaeus (green monkey) (Eukaryotes > Animals > Mammals > Primates)
The steps and any description are KEGG's general ones. This genome's genes are matched to them by orthology.

[Interactions and regulation (reference wiring, genes placed by orthology)]
Key: -> activation, -| inhibition, => induced expression, =| repressed expression, --- binding, -+- dissociation, ..> indirect effect, -/- lost interaction, ... state change.
PTPRC -> LCK; FYN (dephosphorylation)
FYN -> LCK; ZAP70 (phosphorylation)
LCK -> ZAP70 (phosphorylation)
ZAP70 --- CD247; DLG1
ZAP70 -> MAPK13 group (MAPK13, MAPK14, MAPK11, MAPK12); LAT; LCP2 (phosphorylation)
CD247 --- FYN (phosphorylation)
DLG1 --- MAPK13 group
MAPK13 group -> NFATC2/NFATC1/NFATC3 (indirect effect)
NFATC2/NFATC1/NFATC3 => IL2; IL4; IL5; IL10; IFNG; CSF2; CDK4
LAT --- GRAP2
GRAP2 --- LCP2
CD4/CD8A/CD8B --- LCK
CD3E --- FYN (phosphorylation)
CBLB -| LCK; FYN (ubiquitination)
CBLB -| ZAP70 (ubiquitination)
NCK1/NCK2 --- LCP2
NCK1/NCK2 -> PAK1 group (PAK1, PAK2, PAK3, PAK4, PAK5, PAK6) (phosphorylation)
GRB2 --- LAT
GRB2 -> SOS1/SOS2
SOS1/SOS2 -> RASGRP1
RASGRP1 -> HRAS/KRAS/NRAS
HRAS/KRAS/NRAS ..> FOS/JUN
HRAS/KRAS/NRAS -> RAF1
RAF1 -> MAP2K1/MAP2K2 (phosphorylation)
MAP2K1/MAP2K2 -> MAPK1/MAPK3 (phosphorylation)
MAPK1/MAPK3 -> FOS/JUN (phosphorylation)
FOS/JUN => IL2; IL4; IL5; IL10; IFNG; CSF2; CDK4
ITK/TEC --- LCP2
ITK/TEC -> VAV3/VAV1/VAV2; PLCG1 (phosphorylation)
VAV3/VAV1/VAV2 --- LCP2
VAV3/VAV1/VAV2 -> CDC42/RHOA
PLCG1 --- LCP2; LAT
PLCG1 is linked to PRKCQ and RASGRP1 via Diacylglycerol
PLCG1 -> D-myo-Inositol 1,4,5-trisphosphate
PRKCQ -> MAP3K7
PRKCQ -> CARD11 (phosphorylation)
MAP3K7 -> IKBKB (phosphorylation)
IKBKB phosphorylates NFKBIB/NFKBIA/NFKBIE
NFKBIB/NFKBIA/NFKBIE -+- NFKB1/RELA
NFKB1/RELA => IL2; IL4; IL5; IL10; IFNG; CSF2; CDK4
Calcium cation -> PPP3CC group (PPP3CC, PPP3CB, PPP3CA, PPP3R2, PPP3R1)
PPP3CC group -> NFATC2/NFATC1/NFATC3 (dephosphorylation)
PTPN6/PTPN11 --- PDCD1; CTLA4
PTPN6/PTPN11 -| ZAP70; CD247; PIK3CA group (PIK3CA, PIK3CD, PIK3CB, PIK3R1, PIK3R3, PIK3R2) (dephosphorylation)
PDCD1 -> PPP2CB group (PPP2CB, PPP2CA, PPP2R1A, PPP2R1B, PPP2R2A, PPP2R2D, PPP2R2B, PPP2R2C, PPP2R3C, PPP2R3A, PPP2R3B, PPP2R5D, PPP2R5E, PPP2R5C, PPP2R5A, PPP2R5B)
PPP2CB group -| AKT1/AKT3/AKT2 (dephosphorylation)
AKT1/AKT3/AKT2 -| GSK3B (phosphorylation)
AKT1/AKT3/AKT2 -> MAP3K8 (phosphorylation)
MAP3K8 -> MAP3K14 (phosphorylation)
MAP3K14 -> the complex of IKBKB + IKBKG + CHUK (phosphorylation)
GSK3B -| NFATC2/NFATC1/NFATC3 (phosphorylation)
PIK3CA group is linked to AKT1/AKT3/AKT2 via Phosphatidylinositol-3,4,5-trisphosphate
PIK3CA group is linked to PDPK1 (relation type not given)
PDPK1 -> AKT1/AKT3/AKT2 (phosphorylation)
BCL10 --- MAP3K7
the complex of MALT1 + BCL10 + CARD11 -> IKBKG (ubiquitination)
MAP2K7 -> MAP3K7; MAPK8/MAPK10/MAPK9 (phosphorylation)
MAPK8/MAPK10/MAPK9 -> FOS/JUN (phosphorylation)
ICOS -> CD40LG; PIK3CA group
CD28 -> GRB2; PIK3CA group

[Genes]
PPP3CC (103215459): protein phosphatase 3 catalytic subunit gamma [K04348; EC 3.1.3.16]
PPP2R2A (103215510): protein phosphatase 2 regulatory subunit Balpha [K04354]
PPP2CB (103215586): protein phosphatase 2 catalytic subunit beta [K04382; EC 3.1.3.16]
IKBKB (103215686): inhibitor of nuclear factor kappa [K07209; EC 2.7.11.10]
MAPK8 (103215844): mitogen-activated protein kinase 8 [K04440; EC 2.7.11.24]
PPP3CB (103215997): protein phosphatase 3 catalytic subunit beta [K04348; EC 3.1.3.16]
CHUK (103216382): conserved helix-loop-helix ubiquitous kinase [K04467; EC 2.7.11.10]
PPP2R2D (103216725): protein phosphatase 2 regulatory subunit Bdelta [K04354]
CD28 (103217686): CD28 molecule [K06470]
CTLA4 (103217690): cytotoxic T-lymphocyte associated protein 4 [K06538]
ICOS (103217691): inducible T-cell costimulator [K06713]
PDCD1 (103218252): programmed cell death 1 [K06744]
CD4 (103218480): CD4 molecule [K06454]
PTPN6 (103218491): protein tyrosine phosphatase, non-receptor type 6 [K05697; EC 3.1.3.48]
KRAS (103218763): KRAS proto-oncogene, GTPase [K07827]
PPP3R2 (103219106): protein phosphatase 3 regulatory subunit B, beta [K06268]
PPP3R1 (103220127): protein phosphatase 3 regulatory subunit B, alpha [K06268]
SOS1 (103220440): SOS Ras/Rac guanine nucleotide exchange factor 1 [K03099]
PIK3CA (103221212): phosphatidylinositol-4,5-bisphosphate 3-kinase catalytic subunit alpha [K00922; EC 2.7.1.153]
NFKBIE (103221434): NFKB inhibitor epsilon [K05872]
PPP2R5D (103221482): protein phosphatase 2 regulatory subunit B'delta [K11584]
MAPK13 (103221595): mitogen-activated protein kinase 13 [K04441; EC 2.7.11.24]
MAPK14 (103221596): mitogen-activated protein kinase 14 [K04441; EC 2.7.11.24]
PIK3R1 (103222594): phosphoinositide-3-kinase regulatory subunit 1 [K02649]
MAPK1 (103222941): mitogen-activated protein kinase 1 [K04371; EC 2.7.11.24]
GRAP2 (103223352): GRB2-related adaptor protein 2 [K07366]
MAPK11 (103223551): mitogen-activated protein kinase 11 [K04441; EC 2.7.11.24]
MAPK12 (103223553): mitogen-activated protein kinase 12 [K04441; EC 2.7.11.24]
NRAS (103224167): neuroblastoma RAS viral oncogene homolog [K07828]
VAV3 (103224335): vav guanine nucleotide exchange factor 3 [K05730]
BCL10 (103224518): B-cell CLL/lymphoma 10 [K07368]
JUN (103224726): Jun proto-oncogene, AP-1 transcription factor subunit [K04448]
PIK3R3 (103224900): phosphoinositide-3-kinase regulatory subunit 3 [K02649]
CDC42 (103225423): cell division cycle 42 [K04393]
PIK3CD (103225637): phosphatidylinositol-4,5-bisphosphate 3-kinase catalytic subunit delta [K00922; EC 2.7.1.153]
LCK (103225952): LCK proto-oncogene, Src family tyrosine kinase [K05856; EC 2.7.10.2]
103227080: uncharacterized LOC103227080 [K10785]
103227095: uncharacterized LOC103227095 [K10785]
RELA (103227364): RELA proto-oncogene, NF-kB subunit [K04735]
RHOA (103227629): ras homolog family member [K04513]
RAF1 (103228031): Raf-1 proto-oncogene, serine/threonine kinase [K04366; EC 2.7.11.1]
GSK3B (103228213): glycogen synthase kinase 3 beta [K03083; EC 2.7.11.26]
CBLB (103228406): Cbl proto-oncogene [K22517; EC 2.3.2.27]
PPP2R3C (103228818): protein phosphatase 2 regulatory subunit B''gamma [K11583]
NFKBIA (103228823): NFKB inhibitor alpha [K04734]
SOS2 (103228953): SOS Ras/Rho guanine nucleotide exchange factor 2 [K03099]
PPP2R5E (103229152): protein phosphatase 2 regulatory subunit B'epsilon [K11584]
FOS (103229352): Fos proto-oncogene, AP-1 transcription factor subunit [K04379]
PPP2R5C (103229722): protein phosphatase 2 regulatory subunit B'gamma [K11584]
AKT1 (103229784): AKT serine/threonine kinase 1 [K04456; EC 2.7.11.1]
PPP2R5A (103230127): protein phosphatase 2 regulatory subunit B'alpha [K11584]
IL10 (103230190): interleukin 10 [K05443]
LAT (103230245): linker for activation of T-cells [K07362]
PTPRC (103230364): protein tyrosine phosphatase, receptor type C [K06478; EC 3.1.3.48]
MAPK3 (103230532): mitogen-activated protein kinase 3 [K04371; EC 2.7.11.24]
CD247 (103230656): CD247 molecule [K06453]
AKT3 (103230869): AKT serine/threonine kinase 3 [K04456; EC 2.7.11.1]
PPP2R5B (103232471): protein phosphatase 2 regulatory subunit B'beta [K11584]
PAK3 (103232488): p21 (RAC1) activated kinase 3 [K05733; EC 2.7.11.1]
CD40LG (103232640): CD40 ligand [K03161]
IKBKG (103232832): inhibitor of nuclear factor kappa [K07210]
NFATC3 (103233238): nuclear factor of activated T-cells 3 [K17333]
MAP2K2 (103233717): mitogen-activated protein kinase kinase 2 [K04369; EC 2.7.12.2]
VAV1 (103233784): vav guanine nucleotide exchange factor 1 [K05730]
MAP2K7 (103233823): mitogen-activated protein kinase kinase 7 [K04431; EC 2.7.12.2]
PIK3R2 (103234391): phosphoinositide-3-kinase regulatory subunit 2 [K02649]
NFKBIB (103234643): NFKB inhibitor beta [K02581]
PAK4 (103234655): p21 (RAC1) activated kinase 4 [K05734; EC 2.7.11.1]
AKT2 (103234702): AKT serine/threonine kinase 2 [K04456; EC 2.7.11.1]
PPP2R1A (103235167): protein phosphatase 2 scaffold subunit Aalpha [K03456]
MAPK10 (103235918): mitogen-activated protein kinase 10 [K04440; EC 2.7.11.24]
PPP3CA (103236040): protein phosphatase 3 catalytic subunit alpha [K04348; EC 3.1.3.16]
NFKB1 (103236047): nuclear factor kappa [K02580]
IL2 (103236209): interleukin 2 [K05429]
PRKCQ (103237845): protein kinase [K18052; EC 2.7.11.13]
CDK4 (103238589): cyclin dependent kinase 4 [K02089; EC 2.7.11.22]
IFNG (103238673): interferon gamma [K04687]
PTPN11 (103239151): protein tyrosine phosphatase, non-receptor type 11 [K07293; EC 3.1.3.48]
VAV2 (103239674): vav guanine nucleotide exchange factor 2 [K05730]
MAP3K7 (103240115): mitogen-activated protein kinase kinase kinase 7 [K04427; EC 2.7.11.25]
FYN (103240563): FYN proto-oncogene, Src family tyrosine kinase [K05703; EC 2.7.10.2]
ZAP70 (103241092): zeta-chain (TCR) associated protein kinase 70kDa [K07360; EC 2.7.10.2]
NCK2 (103241188): NCK adaptor protein 2 [K19862]
CD8B (103241359): CD8b molecule [K06459]
CD8A (103241361): CD8a molecule [K06458]
PIK3CB (103241599): phosphatidylinositol-4,5-bisphosphate 3-kinase catalytic subunit beta [K00922; EC 2.7.1.153]
NCK1 (103241620): NCK adaptor protein 1 [K07365]
PPP2R3A (103241631): protein phosphatase 2 regulatory subunit B''alpha [K11583]
DLG1 (103241973): discs large MAGUK scaffold protein 1 [K12076]
PAK2 (103242063): p21 (RAC1) activated kinase 2 [K04410; EC 2.7.11.1]
GRB2 (103243048): growth factor receptor bound protein 2 [K04364]
MAP3K14 (103243289): mitogen-activated protein kinase kinase kinase 14 [K04466; EC 2.7.11.25]
NFATC1 (103244028): nuclear factor of activated T-cells 1 [K04446]
MALT1 (103244208): MALT1 paracaspase [K07369; EC 3.4.22.-]
NFATC2 (103244215): nuclear factor of activated T-cells 2 [K17332]
CSF2 (103244503): colony stimulating factor 2 [K05427]
IL5 (103244512): interleukin 5 [K05428]
IL4 (103244520): interleukin 4 [K05430]
PPP2CA (103244545): protein phosphatase 2 catalytic subunit alpha [K04382; EC 3.1.3.16]
PPP2R2B (103244749): protein phosphatase 2 regulatory subunit Bbeta [K04354]
ITK (103244862): IL2 inducible T-cell kinase [K07363; EC 2.7.10.2]
LCP2 (103244954): lymphocyte cytosolic protein 2 [K07361]
MAPK9 (103245120): mitogen-activated protein kinase 9 [K04440; EC 2.7.11.24]
MAP2K1 (103245451): mitogen-activated protein kinase kinase 1 [K04368; EC 2.7.12.2]
PAK6 (103245847): p21 (RAC1) activated kinase 6 [K05735; EC 2.7.11.1]
RASGRP1 (103245866): RAS guanyl releasing protein 1 [K04350]
PLCG1 (103245987): phospholipase [K01116; EC 3.1.4.11]
TEC (103246131): tec protein tyrosine kinase [K07364; EC 2.7.10.2]
HRAS (103246363): HRas proto-oncogene, GTPase [K02833]
PPP2R2C (103246406): protein phosphatase 2 regulatory subunit Bgamma [K04354]
PAK5 (103246560): p21 (RAC1) activated kinase 5 [K05736; EC 2.7.11.1]
CARD11 (103246958): caspase recruitment domain family member 11 [K07367]
MAP3K8 (103247459): mitogen-activated protein kinase kinase kinase 8 [K04415; EC 2.7.11.25]
PPP2R3B (103247478): protein phosphatase 2 regulatory subunit B''beta [K11583]
PDPK1 (103247598): 3-phosphoinositide dependent protein kinase 1 [K06276; EC 2.7.11.1]
PAK1 (103248093): p21 (RAC1) activated kinase 1 [K04409; EC 2.7.11.1]
PPP2R1B (103248442): protein phosphatase 2 scaffold subunit Abeta [K03456]
CD3E (103248584): CD3e molecule [K06451]
CD3D (103248585): CD3d molecule [K06450]
CD3G (103248587): CD3g molecule [K06452]

[Compounds on the reference map, across all species]
Calcium cation; Diacylglycerol; D-myo-Inositol 1,4,5-trisphosphate; Phosphatidylinositol-3,4,5-trisphosphate

Name of this pathway: T cell receptor signaling pathway - Chlorocebus sabaeus (green monkey)
KEGG pathway csab04660
Class: Organismal Systems > Immune system

Activation of T lymphocytes is a key event for an efficient response of the immune system. It requires the involvement of the T-cell receptor (TCR) as well as costimulatory molecules such as CD28. Engagement of these receptors through the interaction with a foreign antigen associated with major histocompatibility complex molecules and CD28 counter-receptors B7.1/B7.2, respectively, results in a series of signaling cascades. These cascades comprise an array of protein-tyrosine kinases, phosphatases, GTP-binding proteins and adaptor proteins that regulate generic and specialised functions, leading to T-cell proliferation, cytokine production and differentiation into effector cells.

[Related pathways]
MAPK signaling pathway; Calcium signaling pathway; NF-kappa B signaling pathway; Ubiquitin mediated proteolysis; PI3K-Akt signaling pathway; Cell adhesion molecule (CAM) interaction; Regulation of actin cytoskeleton
